Siroheme biosynthesis in Chitinophaga agrisoli

Class: Porphyrin-containing compound metabolism. Proteins placed by automatic annotation (unreviewed entries).

Sub-pathway: sirohydrochlorin from precorrin-2
Step 1 of 1: precorrin-2 dehydrogenase (EC 1.3.1.76). Genes: F0L74_29150 (A0A5B2VPB6)
  precorrin-2 + NAD(+) = sirohydrochlorin + NADH + 2 H(+) [RHEA:15613]
